Pathway: Ribosome - Halobacillus mangrovi
KEGG pathway hmn03010
Organism: Halobacillus mangrovi (Prokaryotes > Bacteria > Bacilli > Halobacillus)
Projected from a reference pathway through KEGG orthologs, so not all of it need apply to this organism.
Class: Genetic Information Processing > Translation

Genes
  HM131_00220: 16S ribosomal RNA [K01977]
  HM131_00605: 16S ribosomal RNA [K01977]
  HM131_00665: 16S ribosomal RNA [K01977]
  HM131_00950: 16S ribosomal RNA [K01977]
  HM131_07750: 16S ribosomal RNA [K01977]
  HM131_16005: 16S ribosomal RNA [K01977]
  HM131_19195: 16S ribosomal RNA [K01977]
  HM131_00205: 23S ribosomal RNA [K01980]
  HM131_00600: 23S ribosomal RNA [K01980]
  HM131_00660: 23S ribosomal RNA [K01980]
  HM131_00945: 23S ribosomal RNA [K01980]
  HM131_07755: 23S ribosomal RNA [K01980]
  HM131_16000: 23S ribosomal RNA [K01980]
  HM131_19190: 23S ribosomal RNA [K01980]
  rrf (HM131_00200): 5S ribosomal RNA [K01985]
  rrf (HM131_00595): 5S ribosomal RNA [K01985]
  rrf (HM131_00655): 5S ribosomal RNA [K01985]
  rrf (HM131_00940): 5S ribosomal RNA [K01985]
  rrf (HM131_07760): 5S ribosomal RNA [K01985]
  rrf (HM131_15995): 5S ribosomal RNA [K01985]
  rrf (HM131_19185): 5S ribosomal RNA [K01985]
  HM131_10465: 30S ribosomal protein S1 [K02945]
  HM131_11775: 30S ribosomal protein S2 [K02967]
  HM131_00400: 30S ribosomal protein S3 [K02982]
  HM131_08005: 30S ribosomal protein S4 [K02986]
  HM131_00345: 30S ribosomal protein S5 [K02988]
  HM131_01300: 30S ribosomal protein S6 [K02990]
  HM131_00450: 30S ribosomal protein S7 [K02992]
  HM131_00360: 30S ribosomal protein S8 [K02994]
  HM131_00255: 30S ribosomal protein S9 [K02996]
  HM131_00435: 30S ribosomal protein S10 [K02946]
  HM131_00295: 30S ribosomal protein S11 [K02948]
  HM131_00455: 30S ribosomal protein S12 [K02950]
  HM131_00300: 30S ribosomal protein S13 [K02952]
  rpsN (HM131_00365): type Z 30S ribosomal protein S14 [K02954]
  HM131_13290: 30S ribosomal protein S14 [K02954]
  HM131_11680: 30S ribosomal protein S15 [K02956]
  HM131_11905: 30S ribosomal protein S16 [K02959]
  HM131_00385: 30S ribosomal protein S17 [K02961]
  HM131_01310: 30S ribosomal protein S18 [K02963]
  HM131_00410: 30S ribosomal protein S19 [K02965]
  HM131_09195: 30S ribosomal protein S20 [K02968]
  HM131_09260: 30S ribosomal protein S21 [K02970]
  HM131_00315: hypothetical protein [K02875]
  HM131_00490: 50S ribosomal protein L1 [K02863]
  HM131_00415: 50S ribosomal protein L2 [K02886]
  HM131_00430: 50S ribosomal protein L3 [K02906]
  HM131_00425: 50S ribosomal protein L4 [K02926]
  HM131_00370: 50S ribosomal protein L5 [K02931]
  HM131_00355: 50S ribosomal protein L6 [K02933]
  HM131_00460: ribosomal protein L7Ae-like protein [K07590]
  HM131_01365: 50S ribosomal protein L9 [K02939]
  HM131_00485: 50S ribosomal protein L10 [K02864]
  HM131_00495: 50S ribosomal protein L11 [K02867]
  HM131_00480: 50S ribosomal protein L7/L12 [K02935]
  HM131_00260: 50S ribosomal protein L13 [K02871]
  HM131_00380: 50S ribosomal protein L14 [K02874]
  HM131_00335: 50S ribosomal protein L15 [K02876]
  HM131_00395: 50S ribosomal protein L16 [K02878]
  HM131_00285: 50S ribosomal protein L17 [K02879]
  HM131_00350: 50S ribosomal protein L18 [K02881]
  HM131_11880: 50S ribosomal protein L19 [K02884]
  HM131_08305: 50S ribosomal protein L20 [K02887]
  HM131_08800: 50S ribosomal protein L21 [K02888]
  HM131_00405: 50S ribosomal protein L22 [K02890]
  HM131_00420: 50S ribosomal protein L23 [K02892]
  HM131_00375: 50S ribosomal protein L24 [K02895]
  HM131_00810: 50S ribosomal protein L25/general stress protein Ctc [K02897]
  HM131_08810: 50S ribosomal protein L27 [K02899]
  HM131_12015: 50S ribosomal protein L28 [K02902]
  HM131_00390: 50S ribosomal protein L29 [K02904]
  HM131_00340: 50S ribosomal protein L30 [K02907]
  HM131_04045: 50S ribosomal protein L31 [K02909]
  HM131_12345: 50S ribosomal protein L32 [K02911]
  HM131_00510: 50S ribosomal protein L33 [K02913]
  HM131_09485: 50S ribosomal protein L33 [K02913]
  HM131_01185: 50S ribosomal protein L34 [K02914]
  HM131_08300: 50S ribosomal protein L35 [K02916]
  HM131_00305: 50S ribosomal protein L36 [K02919]
